AGORA2 Neisseria flavescens NRL30031 H210: Miscellaneous
Organism: Neisseria flavescens NRL30031 H210
14 reactions and 23 genes.
Reactions are grouped by the subsystem they have in other AGORA2 strains.

1. cyclic 2,3-diphosphoglycerate synthase
   2,3-bisphosphonato-D-glycerate(5-) + ATP + H+ <=> ADP + Cyclic 2,3-bisphospho-D-glycerate + phosphate  (cytoplasm)
   Genes: NEIFLAOT_RS01035 or ispF

2. D-Glyceraldehyde 3-phosphate phosphatase
   L-arginine + Glyceraldehyde 3-phosphate <=> H+ + L-N2-(2-Carboxyethyl)arginine + phosphate  (cytoplasm)
   Genes: murA or NEIFLAOT_RS07685

3. Carboxylic Acid Dissociation, EC 4.2.1.1
   CO2 + H2O <=> H+ + Bicarbonate  (cytoplasm)
   Genes: FAH67_RS10250 or NEIFLAOT_RS10735

4. Peptidylproline Cis-Trans-Isomerase, EC 5.2.1.8
   Peptidylproline-(Omega=0) <=> Peptidylproline-(Omega=180)  (cytoplasm)
   Genes: FAH67_RS02125 or FAH67_RS01645

5. S-Adenosyl-L-Methionine:tRNA Guanine N7-Methyltransferase;, EC 2.1.1.33
   tRNA-Containing-N7-Methylguanine + S-Adenosyl-L-homocysteine + H+ <=> tRNA-Guanine + S-Adenosyl-L-methionine  (cytoplasm)
   Genes: FAH67_RS06065 or FAH67_RS03750 or FAH67_RS05695

6. Aminoacyl-tRNA Aminoacylhydrolase, EC 3.1.1.29
   N-Substituted-Aminoacyl-tRNA + H2O => N-Substituted-Amino-Acid + tRNA  (cytoplasm)
   Genes: NEIFLAOT_RS04355

7. alcohol:NAD+ oxidoreductase
   2-Hydroxymethylnaphthalene + NAD+ <=> 2-Naphthaldehyde + H+ + NADH  (cytoplasm)
   Genes: NEIFLAOT_RS08155 or NEIFLAOT_RS07900 or NEIFLAOT_RS03365 or FAH67_RS01515

8. alcohol:NAD+ oxidoreductase
   1-Hydroxymethylnaphthalene + NAD+ <=> 1-Naphthaldehyde + H+ + NADH  (cytoplasm)
   Genes: FAH67_RS01515 or NEIFLAOT_RS03365 or NEIFLAOT_RS08155 or NEIFLAOT_RS07900

9. primary_alcohol:NAD+ oxidoreductase
   Primary alcohol + NAD+ <=> Aldehyde + H+ + NADH  (cytoplasm)
   Genes: NEIFLAOT_RS07900 or NEIFLAOT_RS08155 or NEIFLAOT_RS03365 or FAH67_RS01515

10. [Acetyl-CoA carboxylase] phosphate phosphohydrolase
   [Acetyl-CoA carboxylase] phosphate + H2O <=> [Acetyl-CoA carboxylase] + H+ + phosphate  (cytoplasm)
   Genes: FAH67_RS05135 or WP_039863655.1 or FAH67_RS06305

11. Peroxidase (Multiple Substrates), EC 1.11.1.21, 1.11.1.6, 1.11.1.7
   Hydrogen peroxide + methanol => formaldehyde + 2 H2O  (cytoplasm)
   Genes: katA or NEIFLAOT_RS04905 or FAH67_RS05245

12. Secondary_alcohol:NAD+ oxidoreductase
   Secondary alcohol + NAD+ <=> H+ + Ketone + NADH  (cytoplasm)
   Genes: FAH67_RS01515 or NEIFLAOT_RS07900 or NEIFLAOT_RS08155 or NEIFLAOT_RS03365

13. CTP:D-Tagatose 6-Phosphate 1-Phosphotransferase
   D-tagatofuranose 6-phosphate(2-) + CTP <=> D-tagatofuranose 1,6-bisphosphate(4-) + CDP + H+  (cytoplasm)
   Genes: NEIFLAOT_RS09255

14. ITP:D-Tagatose 6-Phosphate 1-Phosphotransferase
   D-tagatofuranose 6-phosphate(2-) + ITP(3-) <=> D-tagatofuranose 1,6-bisphosphate(4-) + H+ + IDP(3-)  (cytoplasm)
   Genes: NEIFLAOT_RS09255

Genes: NEIFLAOT_RS01035, ispF, murA, NEIFLAOT_RS07685, FAH67_RS10250, NEIFLAOT_RS10735, FAH67_RS02125, FAH67_RS01645, FAH67_RS06065, FAH67_RS03750, FAH67_RS05695, NEIFLAOT_RS04355, NEIFLAOT_RS08155, NEIFLAOT_RS07900, NEIFLAOT_RS03365, FAH67_RS01515, FAH67_RS05135, WP_039863655.1, FAH67_RS06305, katA, NEIFLAOT_RS04905, FAH67_RS05245, NEIFLAOT_RS09255